EMBL GEMs Hyphomonas johnsonii MHS 2: Polyprenyl Metabolism
Organism: Hyphomonas johnsonii MHS 2
3 reactions and 2 genes.
The model file names no subsystems; reactions are grouped by the subsystem or pathway that their identifiers have in BiGG, VMH, KEGG or MetaCyc, so a group may be only a fragment of its pathway.

1. Decaprenyl synthase (DPPS), EC 2.5.1.91
   Farnesyl diphosphate + 7 Isopentenyl diphosphate → 7 Diphosphate + All trans Decaprenyl diphosphate  (cytosol)
   Genes: WP_035613491.1

2. Undecaprenyl-diphosphate synthase (UDPDPS)
   Isopentenyl diphosphate + All trans Decaprenyl diphosphate → Diphosphate + Undecaprenyl diphosphate  (cytosol)
   Genes: WP_035613491.1

3. 2C-methyl-D-erythritol 2,4 cyclodiphosphate dehydratase (MECDPDH)
   2-C-methyl-D-erythritol 2,4-cyclodiphosphate + H+ → 1-hydroxy-2-methyl-2-(E)-butenyl 4-diphosphate + H2O  (cytosol)
   Genes: WP_035618835.1

Genes: WP_035613491.1, WP_035618835.1